A KEGG organism pathway
Organism: Phaeodactylum tricornutum (Eukaryotes > Protists > Stramenopiles > Diatoms)
The steps and any description are KEGG's general ones. This genome's genes are matched to them by orthology.

## Reaction sequence 1
(1) sn-Glycerol 3-phosphate => 1-Acyl-sn-glycerol 3-phosphate. sn-Glycerol 3-phosphate + Acyl-CoA <=> 1-Acyl-sn-glycerol 3-phosphate + CoA (R00851, EC 2.3.1.15). Catalysed by glycerol-3-phosphate O-acyltransferase: PHATRDRAFT_50031; glycerol-3-phosphate O-acyltransferase / dihydroxyacetone phosphate acyltransferase: GPT1 (PHATRDRAFT_54709).
(2) 1-Acyl-sn-glycerol 3-phosphate => Phosphatidate. Phosphatidate + CoA <=> 1-Acyl-sn-glycerol 3-phosphate + Acyl-CoA (R02241, EC 2.3.1.51). Catalysed by 1-acyl-sn-glycerol-3-phosphate acyltransferase: PHATRDRAFT_11916, LPT1 (PHATRDRAFT_43099); lysophospholipid acyltransferase 1/2: PHATRDRAFT_20460; TAG lipase / steryl ester hydrolase / phospholipase A2 / LPA acyltransferase: PHATRDRAFT_1971.
(3) Phosphatidate => 1,2-Diacyl-sn-glycerol. Phosphatidate + H2O <=> 1,2-Diacyl-sn-glycerol + Orthophosphate (R02239, EC 3.1.3.4). Catalysed by phosphatidate phosphatase LPIN: PHATRDRAFT_43773.
(4) 1,2-Diacyl-sn-glycerol => Triacylglycerol. Triacylglycerol + CoA <=> 1,2-Diacyl-sn-glycerol + Acyl-CoA (R02251, EC 2.3.1.20). Catalysed by diacylglycerol O-acyltransferase 1: PHATRDRAFT_9794; diacylglycerol/phytol O-acyltransferase: PHATRDRAFT_43541.

## Reaction sequence 2 (genes listed for only part of it)
(1) Triacylglycerol => 1,2-Diacyl-sn-glycerol. Triacylglycerol + H2O <=> 1,2-Diacyl-sn-glycerol + Fatty acid (R02250, EC 3.1.1.3). Catalysed by TAG lipase / steryl ester hydrolase / phospholipase A2 / LPA acyltransferase: PHATRDRAFT_1971.
(2) 1,2-Diacyl-sn-glycerol => 1-Acylglycerol. 1,2-Diacyl-sn-glycerol + H2O <=> 1-Acylglycerol + Fatty acid (R02687, EC 3.1.1.3). Catalysed by TAG lipase / steryl ester hydrolase / phospholipase A2 / LPA acyltransferase: PHATRDRAFT_1971.
(3) 1-Acylglycerol => Glycerol. Reaction R01351. No gene is listed for this step.

## Reaction sequence 3 (genes listed for only part of it)
(1) D-Glucose 1-phosphate => UDP-glucose. Reaction R00289. No gene is listed for this step.
(2) UDP-glucose => UDP-6-sulfoquinovose. UDP-glucose + Sulfite <=> UDP-6-sulfoquinovose + H2O (R05775, EC 3.13.1.1). Catalysed by UDP-sulfoquinovose synthase: SQD1 (PHATR_21201).
(3) UDP-6-sulfoquinovose + 1,2-Diacyl-sn-glycerol => Sulfoquinovosyldiacylglycerol. UDP-6-sulfoquinovose + 1,2-Diacyl-sn-glycerol <=> Sulfoquinovosyldiacylglycerol + UDP (R06867). Catalysed by sulfoquinovosyltransferase: SQD2 (PHATRDRAFT_50356).

## Further reactions
* 1,2-Diacyl-sn-glycerol => Phosphatidate. ATP + 1,2-Diacyl-sn-glycerol <=> ADP + Phosphatidate (R02240, EC 2.7.1.107). Catalysed by diacylglycerol kinase (ATP): PHATRDRAFT_14202.
* 1,2-Diacyl-sn-glycerol => 1,2-Diacyl-3-beta-D-galactosyl-sn-glycerol. UDP-alpha-D-galactose + 1,2-Diacyl-sn-glycerol <=> UDP + 1,2-Diacyl-3-beta-D-galactosyl-sn-glycerol (R02691, EC 2.4.1.46). Catalysed by 1,2-diacylglycerol 3-beta-galactosyltransferase: PHATRDRAFT_14125, PHATRDRAFT_9619, PHATR_43938.
* 1,2-Diacyl-sn-glycerol => Triacylglycerol. Phospholipid + 1,2-Diacyl-sn-glycerol <=> Lysophospholipid + Triacylglycerol (R05333, EC 2.3.1.158). Catalysed by phospholipid:diacylglycerol acyltransferase: PHATRDRAFT_8860.
* D-Glyceraldehyde <=> D-Glycerate. D-Glyceraldehyde + NAD+ + H2O <=> D-Glycerate + NADH + H+ (R01752, EC 1.2.1.3). Catalysed by aldehyde dehydrogenase (NAD+): PHATRDRAFT_20445.
* D-Glycerate => 2-Phospho-D-glycerate. D-Glycerate + ATP <=> 2-Phospho-D-glycerate + ADP (R08572, EC 2.7.1.165). Catalysed by glycerate 2-kinase: PHATRDRAFT_56499.
* Glycerol <=> D-Glyceraldehyde. Glycerol + NADP+ <=> D-Glyceraldehyde + NADPH + H+ (R01041, EC 1.1.1.2). Catalysed by alcohol dehydrogenase (NADP+): PHATRDRAFT_41470.

This pathway is Glycerolipid metabolism - Phaeodactylum tricornutum.
KEGG pathway pti00561
Class: Metabolism > Lipid metabolism

## Modules complete in this genome
* Triacylglycerol biosynthesis (M00089)
